# Valine, leucine and isoleucine biosynthesis - Knoellia sp. S7-12
KEGG pathway kno00290
Organism: Knoellia sp. S7-12 (Prokaryotes > Bacteria > Actinomycetota > Knoellia)
The steps and any description are KEGG's general ones. This genome's genes are matched to them by orthology.
Only part of this genome's gene assignments is listed here.
Class: Metabolism > Amino acid metabolism

[Valine/isoleucine biosynthesis, pyruvate => valine / 2-oxobutanoate => isoleucine (module M00019, complete in this genome)]
(1) Pyruvate => (S)-2-Acetolactate. (S)-2-Acetolactate + CO2 <=> 2 Pyruvate (R00226, EC 2.2.1.6). Catalysed by acetolactate synthase I/III small subunit: ilvN (V6K52_13935).
(2) (S)-2-Acetolactate <=> 3-Hydroxy-3-methyl-2-oxobutanoic acid (R05071, EC 1.1.1.86). Catalysed by ketol-acid reductoisomerase: ilvC (V6K52_13930).
(3) 3-Hydroxy-3-methyl-2-oxobutanoic acid <=> (R)-2,3-Dihydroxy-3-methylbutanoate. (R)-2,3-Dihydroxy-3-methylbutanoate + NADP+ <=> 3-Hydroxy-3-methyl-2-oxobutanoic acid + NADPH + H+ (R04440, EC 1.1.1.86). Catalysed by ketol-acid reductoisomerase: ilvC.
- Alternative to steps 2-3: (S)-2-Acetolactate => (R)-2,3-Dihydroxy-3-methylbutanoate. (R)-2,3-Dihydroxy-3-methylbutanoate + NADP+ <=> (S)-2-Acetolactate + NADPH + H+ (R04439, EC 1.1.1.86). Catalysed by ketol-acid reductoisomerase: ilvC.
(4) (R)-2,3-Dihydroxy-3-methylbutanoate => 3-Methyl-2-oxobutanoic acid. (R)-2,3-Dihydroxy-3-methylbutanoate <=> 3-Methyl-2-oxobutanoic acid + H2O (R04441, EC 4.2.1.9). Catalysed by dihydroxy-acid dehydratase: ilvD (V6K52_13965).
(5) 3-Methyl-2-oxobutanoic acid => L-Valine. L-Valine + 2-Oxoglutarate <=> 3-Methyl-2-oxobutanoic acid + L-Glutamate (R01214, EC 2.6.1.42). Catalysed by branched-chain amino acid aminotransferase: V6K52_11075.
(6) New starting compound: 2-Oxobutanoate => (S)-2-Aceto-2-hydroxybutanoate. Pyruvate + 2-Oxobutanoate <=> (S)-2-Aceto-2-hydroxybutanoate + CO2 (R08648, EC 2.2.1.6). Catalysed by acetolactate synthase I/III small subunit: ilvN.
(7) (S)-2-Aceto-2-hydroxybutanoate <=> (R)-3-Hydroxy-3-methyl-2-oxopentanoate (R05069, EC 1.1.1.86). Catalysed by ketol-acid reductoisomerase: ilvC.
(8) (R)-3-Hydroxy-3-methyl-2-oxopentanoate <=> (R)-2,3-Dihydroxy-3-methylpentanoate. (R)-2,3-Dihydroxy-3-methylpentanoate + NADP+ <=> (R)-3-Hydroxy-3-methyl-2-oxopentanoate + NADPH + H+ (R05068, EC 1.1.1.86). Catalysed by ketol-acid reductoisomerase: ilvC.
(9) (R)-2,3-Dihydroxy-3-methylpentanoate => (S)-3-Methyl-2-oxopentanoic acid. (R)-2,3-Dihydroxy-3-methylpentanoate <=> (S)-3-Methyl-2-oxopentanoic acid + H2O (R05070, EC 4.2.1.9). Catalysed by dihydroxy-acid dehydratase: ilvD.
(10) (S)-3-Methyl-2-oxopentanoic acid => L-Isoleucine. L-Isoleucine + 2-Oxoglutarate <=> (S)-3-Methyl-2-oxopentanoic acid + L-Glutamate (R02199, EC 2.6.1.42). Catalysed by branched-chain amino acid aminotransferase: V6K52_11075.

[Leucine biosynthesis, 2-oxoisovalerate => 2-oxoisocaproate (module M00432, complete in this genome)]
(1) 3-Methyl-2-oxobutanoic acid + Acetyl-CoA => alpha-Isopropylmalate. alpha-Isopropylmalate + CoA <=> Acetyl-CoA + 3-Methyl-2-oxobutanoic acid + H2O (R01213, EC 2.3.3.13). Catalysed by 2-isopropylmalate synthase: leuA (V6K52_08430), cimA (V6K52_13810).
(2) alpha-Isopropylmalate <=> (2R,3S)-3-Isopropylmalate. alpha-Isopropylmalate <=> 2-Isopropylmaleate + H2O (R03968, EC 4.2.1.33). Catalysed by 3-isopropylmalate/(R)-2-methylmalate dehydratase large subunit: leuC (V6K52_13730); 3-isopropylmalate/(R)-2-methylmalate dehydratase small subunit: leuD (V6K52_13725). Then: (2R,3S)-3-Isopropylmalate <=> 2-Isopropylmaleate + H2O (R04001, EC 4.2.1.33). Catalysed by 3-isopropylmalate/(R)-2-methylmalate dehydratase large subunit: leuC; 3-isopropylmalate/(R)-2-methylmalate dehydratase small subunit: leuD.
(3) (2R,3S)-3-Isopropylmalate => 4-Methyl-2-oxopentanoate. Reaction R04426 then R01652.

[Further reactions]
- L-Threonine => 2-Oxobutanoate. L-Threonine <=> 2-Oxobutanoate + Ammonia (R00996, EC 4.3.1.19). Catalysed by threonine dehydratase: ilvA (V6K52_04730), ilvA (V6K52_15745).
- (R)-2-Methylmalate => 2-Methylmaleate. (R)-2-Methylmalate <=> 2-Methylmaleate + H2O (R03896, EC 4.2.1.35). Catalysed by 3-isopropylmalate/(R)-2-methylmalate dehydratase large subunit: leuC; 3-isopropylmalate/(R)-2-methylmalate dehydratase small subunit: leuD.
- 2-Methylmaleate => D-erythro-3-Methylmalate. 2-Methylmaleate + H2O <=> D-erythro-3-Methylmalate (R03898, EC 4.2.1.35). Catalysed by 3-isopropylmalate/(R)-2-methylmalate dehydratase large subunit: leuC; 3-isopropylmalate/(R)-2-methylmalate dehydratase small subunit: leuD.
- L-Leucine <=> 4-Methyl-2-oxopentanoate. L-Leucine + 2-Oxoglutarate <=> 4-Methyl-2-oxopentanoate + L-Glutamate (R01090, EC 2.6.1.42). Catalysed by branched-chain amino acid aminotransferase: V6K52_11075.

[Modules complete in this genome]
- Valine/isoleucine biosynthesis, pyruvate => valine / 2-oxobutanoate => isoleucine (M00019)
- Isoleucine biosynthesis, threonine => 2-oxobutanoate => isoleucine (M00570)
- Leucine biosynthesis, 2-oxoisovalerate => 2-oxoisocaproate (M00432)
